# protein > synthesis > ribosomal protein > prokaryotic > non-organellar > 50S subunit;protein > synthesis > ribosomal protein > prokaryotic > chloroplast

Organism: Chlamydomonas reinhardtii
Source: MapMan bin assignment (MapMan 3, JGI v5.5)

protein > synthesis > ribosomal protein > prokaryotic > non-organellar > 50S subunit;protein > synthesis > ribosomal protein > prokaryotic > chloroplast > 50S subunit (2):
- CHLRE_10g423650v5 (uncharacterized protein)
- CHLRE_17g722200v5 (uncharacterized protein)

Parent bin: protein > synthesis > ribosomal protein > prokaryotic > non-organellar > 50S subunit;protein > synthesis > ribosomal protein > prokaryotic
Child terms with annotated genes: protein > synthesis > ribosomal protein > prokaryotic > non-organellar > 50S subunit;protein > synthesis > ribosomal protein > prokaryotic > chloroplast > 50S subunit (2)
